Galactose metabolism in Jiangella asiatica

Class: Carbohydrate metabolism. Proteins placed by automatic annotation (unreviewed entries).

Member: UDP-glucose--hexose-1-phosphate uridylyltransferase (EC 2.7.7.12). Genes: galT (E1269_27005, A0A4R5CQP0)
  alpha-D-galactose 1-phosphate + UDP-alpha-D-glucose = alpha-D-glucose 1-phosphate + UDP-alpha-D-galactose [RHEA:13989]
Member: UDP-glucose 4-epimerase (EC 5.1.3.2). Genes: galE (E1269_27000, A0A4R5CNN0)
  UDP-alpha-D-glucose = UDP-alpha-D-galactose [RHEA:22168]
